MapMan bin: External stimuli response > pathogen > pattern-triggered immunity (PTI) network > bacterial elicitor response > FLS2-BAK1 flagellin receptor complex
Species: Fragaria vesca
Database: MapMan bin assignment (PLAZA 5.0)
Identifier: 26.9.1.1.1
Parent bin: External stimuli response > pathogen > pattern-triggered immunity (PTI) network > bacterial elicitor response
Child terms with annotated genes: External stimuli response > pathogen > pattern-triggered immunity (PTI) network > bacterial elicitor response > FLS2-BAK1 flagellin receptor complex > flagellin receptor protein kinase component (FLS2) (1); External stimuli response > pathogen > pattern-triggered immunity (PTI) network > bacterial elicitor response > FLS2-BAK1 flagellin receptor complex > co-receptor kinase component (BAK1) (2); External stimuli response > pathogen > pattern-triggered immunity (PTI) network > bacterial elicitor response > FLS2-BAK1 flagellin receptor complex > dynamically associated protein kinase (BIK1) (3)

External stimuli response > pathogen > pattern-triggered immunity (PTI) network > bacterial elicitor response > FLS2-BAK1 flagellin receptor complex > flagellin receptor protein kinase component (FLS2) (1):
FvH4_3g06100

External stimuli response > pathogen > pattern-triggered immunity (PTI) network > bacterial elicitor response > FLS2-BAK1 flagellin receptor complex > co-receptor kinase component (BAK1) (2):
FvH4_2g12500, FvH4_5g30840

External stimuli response > pathogen > pattern-triggered immunity (PTI) network > bacterial elicitor response > FLS2-BAK1 flagellin receptor complex > dynamically associated protein kinase (BIK1) (3):
FvH4_7g22540, FvH4_6g13630, FvH4_3g36200
